Malonyl-CoA biosynthesis in Xanthomarina maritima

Class: Lipid metabolism. Proteins placed by automatic annotation (unreviewed entries).

Sub-pathway: malonyl-CoA from acetyl-CoA
Step 1 of 1: biotin carboxylase (EC 6.3.4.14). Genes: accC (FVF61_12455, A0A5D0G006)
  N(6)-biotinyl-L-lysyl-[protein] + hydrogencarbonate + ATP = N(6)-carboxybiotinyl-L-lysyl-[protein] + ADP + phosphate + H(+) [RHEA:13501]
Step 1 of 1: acetyl-CoA carboxytransferase (EC 2.1.3.15). Genes: accA (FVF61_12200, A0A5D0G0Y6), accD (FVF61_10990, A0A5D0G3B4)
  N(6)-carboxybiotinyl-L-lysyl-[protein] + acetyl-CoA = N(6)-biotinyl-L-lysyl-[protein] + malonyl-CoA [RHEA:54728]

Not placed at a step:
Other members. Genes: accC (FVF61_06130, A0A5D0GBK1)
